EMBL GEMs Clostridium hydrogeniformans DSM 21757: Glutamate metabolism
Organism: Clostridium hydrogeniformans DSM 21757
4 reactions and 3 genes.
The model file names no subsystems; reactions are grouped by the subsystem or pathway that their identifiers have in BiGG, VMH, KEGG or MetaCyc, so a group may be only a fragment of its pathway.

1. Glutamine synthetase (GLNS), EC 6.3.1.2
   ATP + L-Glutamate + Ammonium -> ADP + L-Glutamine + H+ + Phosphate  (cytosol)
   Genes: WP_027632480.1

2. Glutaminase (GLUN), EC 6.3.5.5
   L-Glutamine + H2O -> L-Glutamate + Ammonium  (cytosol)
   Genes: WP_027632406.1

3. Glutamate dehydrogenase  NAD (GLUDxi), EC 1.4.1.4
   L-Glutamate + H2O + NAD+ -> 2-Oxoglutarate + H+ + NADH + Ammonium  (cytosol)
   Genes: WP_027632143.1

4. Glutamate dehydrogenase (NADP) (GLUDy), EC 1.4.1.4
   L-Glutamate + H2O + NADP+ <-> 2-Oxoglutarate + H+ + NADPH + Ammonium  (cytosol)
   Genes: WP_027632143.1